Ether lipid biosynthesis in Serinus canaria

Class: Glycerolipid metabolism. Proteins placed by automatic annotation (unreviewed entries).

Member: alkylglycerone-phosphate synthase (EC 2.5.1.26). Genes: AGPS (A0A8C9UI85)
  a long chain fatty alcohol + a 1-acylglycerone 3-phosphate = a 1-O-alkylglycerone 3-phosphate + a long-chain fatty acid + H(+) [RHEA:36171]
Member: alkylglycerone-phosphate synthase (EC 2.5.1.26). Genes: AGPS (A0A8C9NT60)
  a long chain fatty alcohol + a 1-acylglycerone 3-phosphate = a 1-O-alkylglycerone 3-phosphate + a long-chain fatty acid + H(+) [RHEA:36171]
  1-hexadecanoylglycerone 3-phosphate + hexadecan-1-ol = 1-O-hexadecylglycerone 3-phosphate + hexadecanoate + H(+) [RHEA:40659]
  1-hexadecanoylglycerone 3-phosphate + a long-chain fatty acid = a 1-acylglycerone 3-phosphate + hexadecanoate [RHEA:40727]
Member: alkylglycerone-phosphate synthase (EC 2.5.1.26). Genes: AGPS (A0A8C9NUE5)
  a long chain fatty alcohol + a 1-acylglycerone 3-phosphate = a 1-O-alkylglycerone 3-phosphate + a long-chain fatty acid + H(+) [RHEA:36171]
  1-hexadecanoylglycerone 3-phosphate + a long-chain fatty acid = a 1-acylglycerone 3-phosphate + hexadecanoate [RHEA:40727]
  1-hexadecanoylglycerone 3-phosphate + hexadecan-1-ol = 1-O-hexadecylglycerone 3-phosphate + hexadecanoate + H(+) [RHEA:40659]
